EMBL GEMs Streptomyces thermolilacinus SPC6: Nucleotide Salvage Pathway
Organism: Streptomyces thermolilacinus SPC6
102 reactions and 57 genes.
The model file names no subsystems; reactions are grouped by the subsystem or pathway that their identifiers have in BiGG, VMH, KEGG or MetaCyc, so a group may be only a fragment of its pathway.

reaction | equation | compartment | EC | gene rule | PMID
2',3'-cyclic-nucleotide phosphodiesterase (UMP) (periplasm) | 2',3'-Cyclic UMP + H2O -> 3'-UMP + H+ | periplasm | 3.1.4.16 | WP_023589193.1 | -
3'-nucleotidase (UMP) (periplasm) | 3'-UMP + H2O -> Phosphate + Uridine | periplasm | 3.1.3.6 | WP_023589193.1 | -
2',3'-cyclic-nucleotide phosphodiesterase (CMP) (periplasm) | 2',3'-Cyclic CMP + H2O -> 3'-cmp + H+ | periplasm | 3.1.4.16 | WP_023589193.1 | -
3'-nucleotidase (CMP) (periplasm) | 3'-cmp + H2O -> Cytidine + Phosphate | periplasm | 3.1.3.6 | WP_023589193.1 | -
2',3'-cyclic-nucleotide phosphodiesterase (AMP) (periplasm) | 2',3'-Cyclic AMP + H2O -> 3'-AMP + H+ | periplasm | 3.1.4.16 | WP_023589193.1 | -
3'-nucleotidase (AMP) (periplasm) | 3'-AMP + H2O -> Adenosine + Phosphate | periplasm | 3.1.3.6 | WP_023589193.1 | -
2',3'-cyclic-nucleotide phosphodiesterase (GMP) (periplasm) | 2',3'-Cyclic GMP + H2O -> 3'-GMP + H+ | periplasm | 3.1.4.16 | WP_023589193.1 | -
3'-nucleotidase (GMP) (periplasm) | 3'-GMP + H2O -> Guanosine + Phosphate | periplasm | 3.1.3.6 | WP_023589193.1 | -
Adenylate kinase | AMP + ATP <-> 2 ADP | cytosol | 2.7.4.3 | WP_023587016.1 | -
Adentylate kinase (GTP) | AMP + GTP <-> ADP + GDP | cytosol | 2.7.4.4 | WP_023587016.1 | -
ATP amine hydrolysis (spontaneous) | ATP + H+ + H2O -> ITP + Ammonium | cytosol | 3.5.4.18 | none (spontaneous) | -
Adentylate kinase (ITP) | AMP + ITP <-> ADP + IDP | cytosol | - | WP_023587016.1 | -
Nucleoside-triphosphatase (ITP) | H2O + ITP -> H+ + IDP + Phosphate | cytosol | 3.6.1.5 | WP_023590595.1 | -
Nucleoside triphosphate pyrophosphorylase (itp) | H2O + ITP -> H+ + IMP + Diphosphate | cytosol | 3.6.1.8 | WP_023588288.1 or WP_023588481.1 | -
Cytosine deaminase | Cytosine + H+ + H2O -> Ammonium + Uracil | cytosol | 3.5.4.1 | WP_028963917.1 or WP_028964059.1 | -
Uracil phosphoribosyltransferase | 5-Phospho-alpha-D-ribose 1-diphosphate + Uracil -> Diphosphate + UMP | cytosol | 2.4.2.9 | WP_023589656.1 or WP_028964060.1 | -
5'-nucleotidase (UMP) | H2O + UMP -> Phosphate + Uridine | cytosol | 3.1.3.5 | WP_023586368.1 or WP_023589193.1 | -
Uridine kinase  ATPUridine | ATP + Uridine -> ADP + H+ + UMP | cytosol | 2.7.1.48 | WP_023590549.1 | -
UMP kinase | ATP + UMP <-> ADP + UDP | cytosol | 2.7.4.4 | WP_023586312.1 or WP_023589404.1 | -
Uridine kinase (GTP:Uridine) | GTP + Uridine -> GDP + H+ + UMP | cytosol | 2.7.1.48 | WP_023590549.1 | -
Cytidylate kinase (CMP) | ATP + CMP <-> ADP + CDP | cytosol | 2.7.4.25 | WP_023589404.1 | -
Nucleoside-diphosphate kinase (ATP:CDP) | ATP + CDP <-> ADP + CTP | cytosol | 2.7.4.6 | WP_023588716.1 | -
Nucleoside-triphosphatase (CTP) | CTP + H2O -> CDP + H+ + Phosphate | cytosol | 3.6.1.5 | WP_023590595.1 | -
Ribonucleoside-diphosphate reductase (CDP) | CDP + Reduced thioredoxin -> DCDP + H2O + Oxidized thioredoxin | cytosol | 1.17.4.1 | WP_023586175.1 or WP_023591093.1 or WP_028963797.1 or (WP_023586630.1 and WP_023586631.1) | -
Cytidylate kinase (dCMP) | ATP + DCMP <-> ADP + DCDP | cytosol | 2.7.4.25 | WP_023589404.1 | -
Nucleoside-diphosphate kinase (ATP:dCDP) | ATP + DCDP <-> ADP + DCTP | cytosol | 2.7.4.6 | WP_023588716.1 | -
DCTP deaminase | DCTP + H+ + H2O -> DUTP + Ammonium | cytosol | 3.5.4.13 | WP_023587873.1 | -
DUTP diphosphatase | DUTP + H2O -> DUMP + H+ + Diphosphate | cytosol | 3.6.1.23 | WP_023586127.1 or WP_023590307.1 | -
5'-nucleotidase (dUMP) | DUMP + H2O -> Deoxyuridine + Phosphate | cytosol | 3.1.3.89 | WP_023586368.1 or WP_023589193.1 | -
Deoxyuridine kinase (ATP:Deoxyuridine) | ATP + Deoxyuridine -> ADP + DUMP + H+ | cytosol | 2.7.1.21 | WP_023586141.1 | -
Thymidylate synthase | DUMP + 5,10-Methylenetetrahydrofolate -> 7,8-Dihydrofolate + DTMP | cytosol | 2.1.1.45 | WP_028964604.1 | -
DTMP kinase | ATP + DTMP <-> ADP + DTDP | cytosol | 2.7.4.9 | WP_023587329.1 | -
Nucleoside-diphosphate kinase (ATP:dTDP) | ATP + DTDP <-> ADP + DTTP | cytosol | 2.7.4.6 | WP_023588716.1 | -
Nucleoside triphosphate pyrophosphorylase (dttp) | DTTP + H2O -> DTMP + H+ + Diphosphate | cytosol | 3.6.1.19 | WP_023588288.1 or WP_023590307.1 | -
5'-nucleotidase (dTMP) | DTMP + H2O -> Phosphate + Thymidine | cytosol | 3.1.3.89 | WP_023586368.1 or WP_023589193.1 | -
Thymidine kinase (ATP:thymidine) | ATP + Thymidine -> ADP + DTMP + H+ | cytosol | 2.7.1.21 | WP_023586141.1 | -
Thymidine phosphorylase | Phosphate + Thymidine <-> 2-Deoxy-D-ribose 1-phosphate + Thymine | cytosol | 2.4.2.4 | WP_023586876.1 | -
Purine-nucleoside phosphorylase (Deoxyadenosine) | Deoxyadenosine + Phosphate <-> 2-Deoxy-D-ribose 1-phosphate + Adenine | cytosol | 2.4.2.1 | WP_023586846.1 | -
Purine-nucleoside phosphorylase (Deoxyguanosine) | Deoxyguanosine + Phosphate <-> 2-Deoxy-D-ribose 1-phosphate + Guanine | cytosol | 2.4.2.4 | WP_023586846.1 | -
Purine-nucleoside phosphorylase (Deoxyinosine) | Deoxyinosine + Phosphate <-> 2-Deoxy-D-ribose 1-phosphate + Hypoxanthine | cytosol | 2.4.2.4 | WP_023586846.1 | -
Hypoxanthine dehydrogenase | H2O + Hypoxanthine + NAD+ -> H+ + NADH + Xanthine | cytosol | 1.17.1.4 | WP_023590624.1 or WP_023590626.1 or (WP_023590622.1 and WP_023590635.1 and WP_079147912.1) | -
Purine-nucleoside phosphorylase (Xanthosine) | Phosphate + Xanthosine <-> Alpha-D-Ribose 1-phosphate + Xanthine | cytosol | 2.4.2.1 | WP_023586846.1 | -
Purine-nucleoside phosphorylase (Adenosine) | Adenosine + Phosphate <-> Adenine + Alpha-D-Ribose 1-phosphate | cytosol | 2.4.2.1 | WP_023586846.1 | -
Adenine phosphoribosyltransferase | Adenine + 5-Phospho-alpha-D-ribose 1-diphosphate -> AMP + Diphosphate | cytosol | 2.4.2.8 | WP_023589630.1 | -
Purine-nucleoside phosphorylase (Guanosine) | Guanosine + Phosphate <-> Guanine + Alpha-D-Ribose 1-phosphate | cytosol | 2.4.2.15 | WP_023586846.1 | -
Guanine phosphoribosyltransferase | Guanine + 5-Phospho-alpha-D-ribose 1-diphosphate -> GMP + Diphosphate | cytosol | 2.4.2.8 | WP_023587874.1 or WP_037947448.1 | -
Guanylate kinase (GMP:ATP) | ATP + GMP <-> ADP + GDP | cytosol | 2.7.4.8 | WP_023589665.1 | -
5'-nucleotidase (GMP) | GMP + H2O -> Guanosine + Phosphate | cytosol | 3.1.3.5 | WP_023589193.1 | -
Purine-nucleoside phosphorylase (Inosine) | Inosine + Phosphate <-> Hypoxanthine + Alpha-D-Ribose 1-phosphate | cytosol | 2.4.2.15 | WP_023586846.1 | -
Hypoxanthine phosphoribosyltransferase (Hypoxanthine) | Hypoxanthine + 5-Phospho-alpha-D-ribose 1-diphosphate -> IMP + Diphosphate | cytosol | 2.4.2.8 | WP_023587874.1 or WP_037947448.1 | -
Xanthine dehydrogenase | H2O + NAD+ + Xanthine -> H+ + NADH + Urate | cytosol | 1.17.1.4 | WP_023590624.1 or WP_023590626.1 or (WP_023590622.1 and WP_023590635.1 and WP_079147912.1) | -
Xanthine phosphoribosyltransferase | 5-Phospho-alpha-D-ribose 1-diphosphate + Xanthine -> Diphosphate + Xanthosine 5'-phosphate | cytosol | 2.4.2.8 | WP_023587874.1 | -
5'-nucleotidase (XMP) | H2O + Xanthosine 5'-phosphate -> Phosphate + Xanthosine | cytosol | 3.1.3.5 | WP_023589193.1 | -
Nucleoside-diphosphate kinase (ATP:dUDP) | ATP + DUDP <-> ADP + DUTP | cytosol | 2.7.4.6 | WP_023588716.1 | -
Nucleoside triphosphate pyrophosphorylase (dctp) | DCTP + H2O -> DCMP + H+ + Diphosphate | cytosol | 3.6.1.65 | WP_023586742.1 or WP_023588288.1 or WP_023590307.1 | -
5'-nucleotidase (dCMP) | DCMP + H2O -> Deoxycytidine + Phosphate | cytosol | 3.1.3.89 | WP_023589193.1 | -
Deoxycytidine deaminase | Deoxycytidine + H+ + H2O -> Deoxyuridine + Ammonium | cytosol | 3.5.4.5 | - | -
Nucleoside triphosphate pyrophosphorylase (ctp) | CTP + H2O -> CMP + H+ + Diphosphate | cytosol | 3.6.1.8 | WP_023586742.1 or WP_023588288.1 | -
Ribonucleoside-triphosphate reductase (CTP) (flavodoxin) | CTP + Flavodoxin (reduced) - obsolete -> DCTP + H2O + Flavodoxin (oxidized) - obsolete | cytosol | - | - | -
Diguanylate cyclase | 2 GTP -> 2 Diphosphate + Cyclic diguanosine monophosphate | cytosol | - | WP_023586424.1 or WP_023586832.1 or WP_023587429.1 or WP_023587771.1 or WP_023587924.1 or WP_023588349.1 or WP_028964771.1 or WP_037947921.1 | -
GTP diphosphohydrolase | GTP + 2 H2O -> GMP + 2 H+ + 2 Phosphate | cytosol | 3.6.1.5 | WP_023589632.1 | -
GTP amine hydrolysis (spontaneous) | GTP + H+ + H2O -> Ammonium + XTP | cytosol | - | none (spontaneous) | -
Nucleoside triphosphate pyrophosphorylase (xtp) | H2O + XTP -> H+ + Diphosphate + Xanthosine 5'-phosphate | cytosol | 3.6.1.66 | WP_023588481.1 | -
Linear diguanylate phosphodiesterase | H2O + 5-Phosphoguanylyl(3->5)guanosine -> 2 GMP + H+ | cytosol | - | - | -
Nucleoside-diphosphate kinase (ATP:GDP) | ATP + GDP <-> ADP + GTP | cytosol | 2.7.4.6 | WP_023588716.1 | -
Nucleoside-diphosphate kinase (ATP:UDP) | ATP + UDP <-> ADP + UTP | cytosol | 2.7.4.6 | WP_023588716.1 | -
Nucleoside triphosphate pyrophosphorylase (utp) | H2O + UTP -> H+ + Diphosphate + UMP | cytosol | 3.6.1.8 | WP_023588288.1 | -
Nicotinate-nucleotide adenylyltransferase | ATP + H+ + Nicotinate D-ribonucleotide <-> Deamino-NAD+ + Diphosphate | cytosol | 2.7.7.18 | WP_028964276.1 | -
5'-nucleotidase (XMP) | H2O + Xanthosine 5'-phosphate -> Phosphate + Xanthosine | periplasm | 3.1.3.5 | WP_028963997.1 | -
5'-nucleotidase (IMP) | H2O + IMP -> Inosine + Phosphate | periplasm | 3.1.3.5 | WP_028963997.1 | -
5'-nucleotidase (UMP) | H2O + UMP -> Phosphate + Uridine | periplasm | 3.1.3.5 | WP_028963997.1 | -
5'-nucleotidase (dCMP) | DCMP + H2O -> Deoxycytidine + Phosphate | periplasm | 3.1.3.89 | WP_028963997.1 | -
5'-nucleotidase (CMP) | CMP + H2O -> Cytidine + Phosphate | cytosol | 3.1.3.91 | WP_023589193.1 | -
Cytidine deaminase | Cytidine + H+ + H2O -> Ammonium + Uridine | cytosol | 3.5.4.5 | WP_023586877.1 | -
ATP:cytidine 5'-phosphotransferase | ATP + Cytidine -> ADP + CMP + H+ | cytosol | 2.7.1.48 | WP_023590549.1 | -
Cytidine kinase (GTP) | Cytidine + GTP -> CMP + GDP + H+ | cytosol | 2.7.1.48 | WP_023590549.1 | -
5'-nucleotidase (CMP) | CMP + H2O -> Cytidine + Phosphate | periplasm | 3.1.3.91 | WP_028963997.1 | -
5'-nucleotidase (dTMP) | DTMP + H2O -> Phosphate + Thymidine | periplasm | 3.1.3.89 | WP_028963997.1 | -
5'-nucleotidase (dAMP) | DAMP + H2O -> Deoxyadenosine + Phosphate | periplasm | 3.1.3.89 | WP_028963997.1 | -
5'-nucleotidase (AMP) | AMP + H2O -> Adenosine + Phosphate | cytosol | 3.1.3.5 | WP_023589193.1 | -
Adenosine deaminase | Adenosine + H+ + H2O -> Inosine + Ammonium | cytosol | 3.5.4.4 | WP_023586294.1 or WP_023586869.1 or WP_023587074.1 or WP_023588785.1 | -
Adenosine kinase | Adenosine + ATP -> ADP + AMP + H+ | cytosol | 2.7.1.74 | WP_023587016.1 or WP_023589059.1 | -
5'-nucleotidase (AMP) | AMP + H2O -> Adenosine + Phosphate | periplasm | 3.1.3.5 | WP_028963997.1 | -
5'-nucleotidase (dGMP) | DGMP + H2O -> Deoxyguanosine + Phosphate | periplasm | 3.1.3.89 | WP_028963997.1 | -
5'-nucleotidase (GMP) | GMP + H2O -> Guanosine + Phosphate | periplasm | 3.1.3.5 | WP_028963997.1 | -
Nucleoside-triphosphatase (GTP) | GTP + H2O -> GDP + H+ + Phosphate | cytosol | 3.6.5.6 | WP_023590595.1 | -
Nucleoside triphosphate pyrophosphorylase (gtp) | GTP + H2O -> GMP + H+ + Diphosphate | cytosol | 3.6.1.8 | WP_023587482.1 or WP_023588288.1 | -
Nucleoside triphosphate pyrophosphorylase (atp) | ATP + H2O -> AMP + H+ + Diphosphate | cytosol | 3.6.1.8 | WP_023588288.1 | -
Nucleoside triphosphate tripolyhydrolase | GTP + H2O -> Guanosine + Inorganic triphosphate | cytosol | - | WP_028964290.1 | -
Ribonucleoside-diphosphate reductase (ADP) | ADP + Reduced thioredoxin -> DADP + H2O + Oxidized thioredoxin | cytosol | 1.17.4.1 | WP_023586175.1 or WP_023591093.1 or WP_028963797.1 or (WP_023586630.1 and WP_023586631.1) | -
Deoxyadenylate kinase | ATP + DAMP <-> ADP + DADP | cytosol | 2.7.4.3 | WP_023587016.1 or WP_023587700.1 | -
Nucleoside-diphosphate kinase (ATP:dADP) | ATP + DADP <-> ADP + DATP | cytosol | 2.7.4.6 | WP_023588716.1 | -
Nucleoside triphosphate pyrophosphorylase (datp) | DATP + H2O -> DAMP + H+ + Diphosphate | cytosol | 3.6.1.19 | WP_023588288.1 | -
5'-nucleotidase (dAMP) | DAMP + H2O -> Deoxyadenosine + Phosphate | cytosol | 3.1.3.89 | WP_023589193.1 | -
Deoxyadenosine deaminase | Deoxyadenosine + H+ + H2O -> Deoxyinosine + Ammonium | cytosol | 3.5.4.4 | WP_023586294.1 or WP_023587074.1 or WP_023588785.1 | -
Ribonucleoside-diphosphate reductase (GDP) | GDP + Reduced thioredoxin -> DGDP + H2O + Oxidized thioredoxin | cytosol | 1.17.4.1 | WP_023586175.1 or WP_023591093.1 or WP_028963797.1 or (WP_023586630.1 and WP_023586631.1) | -
Deoxyguanylate kinase (dGMP:ATP) | ATP + DGMP <-> ADP + DGDP | cytosol | 2.7.4.8 | WP_023589665.1 | -
Nucleoside-diphosphate kinase (ATP:dGDP) | ATP + DGDP <-> ADP + DGTP | cytosol | 2.7.4.6 | WP_023588716.1 | -
Nucleoside triphosphate pyrophosphorylase (dgtp) | DGTP + H2O -> DGMP + H+ + Diphosphate | cytosol | 3.6.1.19 | WP_023587482.1 or WP_023588288.1 | -
5'-nucleotidase (dGMP) | DGMP + H2O -> Deoxyguanosine + Phosphate | cytosol | 3.1.3.89 | WP_023589193.1 | -
Nucleoside triphosphate tripolyhydrolase | DGTP + H2O -> Deoxyguanosine + Inorganic triphosphate | cytosol | 3.1.5.1 | WP_028964290.1 | -
Ribonucleoside-diphosphate reductase (UDP) | Reduced thioredoxin + UDP -> DUDP + H2O + Oxidized thioredoxin | cytosol | 1.17.4.1 | WP_023586175.1 or WP_023591093.1 or WP_028963797.1 or (WP_023586630.1 and WP_023586631.1) | -